# RNA degradation - Ureaplasma parvum serovar 3 ATCC 700970
KEGG pathway uur03018
Organism: Ureaplasma parvum serovar 3 ATCC 700970 (Prokaryotes > Bacteria > Mycoplasmatota > Ureaplasma)
Genes are placed on KEGG's reference pathway by orthology. The organism may not use every step.
Class: Genetic Information Processing > Folding, sorting and degradation

The correct processing, quality control and turnover of cellular RNA molecules are critical to many aspects in the expression of genetic information. In eukaryotes, two major pathways of mRNA decay exist and both pathways are initiated by poly(A) shortening of the mRNA. In the 5' to 3' pathway, this is followed by decapping which then permits the 5' to 3' exonucleolytic degradation of transcripts. In the 3' to 5' pathway, the exosome, a large multisubunit complex, plays a key role. The exosome exists in archaeal cells, too. In bacteria, endoribonuclease E, a key enzyme involved in RNA decay and processing, organizes a protein complex called degradosome. RNase E or R interacts with the phosphate-dependent exoribonuclease polynucleotide phosphorylase, DEAD-box helicases, and additional factors in the RNA-degrading complex.

## Genes
* pfkA (UU185): 6-phosphofructokinase 1 [K00850; EC 2.7.1.11]
* eno (UU184): enolase 1/2/3 [K01689; EC 4.2.1.11]
* dnaK (UU339): molecular chaperone DnaK [K04043]
* vacB (UU057): ribonuclease R [K12573; EC 3.1.13.1]
* UU509: ribonuclease J [K12574; EC 3.1.-.-]
* UU570: ribonuclease J [K12574; EC 3.1.-.-]
* UU085: ribonucrease Y [K18682; EC 3.1.-.-]
